KDO(2)-lipid A biosynthesis in Campylobacter sputorum subsp. sputorum

Class: Glycolipid biosynthesis. Proteins placed by automatic annotation (unreviewed entries).

Other members. Genes: acpP (NCTC12475_00643, A0A381DIE0)
